AGORA2 Streptococcus massiliensis DSM 18628: Methionine and cysteine metabolism
Organism: Streptococcus massiliensis DSM 18628
18 reactions and 16 genes.

1. homoserine O-succinyltransferase (HSST), EC 2.3.1.46
   L-homoserine + Succinyl-CoA → CoA + O-Succinyl-L-homoserine  (cytosol)
   Genes: A3I3_RS0102680

2. O-succinylhomoserine lyase reversible (SHSL1r), EC 4.2.99.9
   L-cysteine + O-Succinyl-L-homoserine ⇌ L-cystathionine + H+ + Succinate  (cytosol)
   Genes: A3I3_RS0104825

3. cystathionine b-lyase (CYSTL), EC 4.4.1.8
   L-cystathionine + H2O → L-homocysteine + Ammonium + Pyruvate  (cytosol)
   Genes: A3I3_RS0102650

4. homocysteine S-methyltransferase (HCYSMT), EC 2.1.1.10
   S-Adenosyl-L-methionine + L-homocysteine → S-Adenosyl-L-homocysteine + H+ + L-methionine  (cytosol)
   Genes: A3I3_RS0102605

5. Methyltransferase (5MTHCYST), EC 2.1.1.-
   5 Methyltetrahydropteroyltri L glutamate + S-Adenosyl-L-homocysteine + H+ ⇌ S-Adenosyl-L-methionine + Tetrahydropteroyltri L glutamate  (cytosol)
   Genes: A3I3_RS0109350

6. S-adenosylhomocysteine nucleosidase reversible (AHCYSNS_r), EC 3.2.2.9
   S-Adenosyl-L-homocysteine + H2O ⇌ Adenine + S-Ribosyl-L-homocysteine  (cytosol)
   Genes: A3I3_RS0101630 and A3I3_RS0101630

7. S-ribosylhomocysteine cleavage enzyme (RHCCE), EC 4.4.1.21
   S-Ribosyl-L-homocysteine → 4,5-dihydroxy-2,3-pentanedione + L-homocysteine  (cytosol)
   Genes: A3I3_RS0102160

8. Homocysteine Methyltransferase (HCYSMT2), EC 2.1.1.10
   L-homocysteine + S-Methyl-L-methionine → H+ + 2 L-methionine  (cytosol)
   Genes: A3I3_RS0102605

9. Methionine Adenosyltransferase (METAT), EC 2.5.1.6
   ATP + H2O + L-methionine → S-Adenosyl-L-methionine + phosphate + Diphosphate  (cytosol)
   Genes: A3I3_RS0105330 or A3I3_RS0104350

10. L-methionine-S-oxide reductase, reversible (METSOXR1r), EC 1.8.4.13, 1.8.4.14
   L-Methionine Sulfoxide + Reduced thioredoxin ⇌ H2O + L-methionine + Oxidized thioredoxin  (cytosol)
   Genes: A3I3_RS10370 or A3I3_RS0103060 or A3I3_RS0109160

11. cysteine synthase (Thiosulfate) (CYSS3r), EC 2.5.1.47
   O-Acetyl-L-serine + Reduced thioredoxin + thiosulfate(2-) ⇌ Acetate + L-cysteine + H+ + Sulfite + Oxidized thioredoxin  (cytosol)
   Genes: A3I3_RS0101650

12. Cysteine Desulfhydrase (CYSDS), EC 4.4.1.1
   L-cysteine + H2O → Hydrogen sulfide + Ammonium + Pyruvate  (cytosol)
   Genes: A3I3_RS0102650

13. cysteine synthase (CYSS), EC 2.5.1.47
   O-Acetyl-L-serine + Hydrogen sulfide → Acetate + L-cysteine + H+  (cytosol)
   Genes: A3I3_RS0101650

14. O-Acetyl-L-homoserine succinate-lyase (adding cysteine) (METB1), EC 2.5.1.48
   O-Acetyl-L-homoserine + L-cysteine → Acetate + L-cystathionine + H+  (cytosol)
   Genes: A3I3_RS0104825

15. 5 methyltetrahydropteroyltriglutamate homocysteine S methyltransferase (MTHPTGHM), EC 2.1.1.14
   5 Methyltetrahydropteroyltri L glutamate + L-homocysteine → L-methionine + Tetrahydropteroyltri L glutamate  (cytosol)
   Genes: A3I3_RS0109350

16. O-succinylhomoserine lyase (elimination), reversible (SHSL4r), EC 4.2.99.9
   H2O + O-Succinyl-L-homoserine ⇌ 2-Oxobutanoate + H+ + Ammonium + Succinate  (cytosol)
   Genes: A3I3_RS0104825

17. Serine acetyltransferase (EC 2.3.1.30) (SERATi)
   Acetyl-CoA + L-serine → O-Acetyl-L-serine + CoA  (cytosol)
   Genes: A3I3_RS0106625

18. L-Serine Ammonia-Lyase Ec:4.3.1.17 (r0060)
   L-serine → Ammonium + Pyruvate  (cytosol)
   Genes: A3I3_RS0103200 and A3I3_RS0103195